Pathway: Flagellar assembly - Dokdonella koreensis
KEGG pathway dko02040
Organism: Dokdonella koreensis (Prokaryotes > Bacteria > other Gammaproteobacteria > Dokdonella)
Projected from a reference pathway through KEGG orthologs, so not all of it need apply to this organism.
Class: Cellular Processes > Cell motility

Genes:
- I596_537: RNA polymerase sigma factor RpoD [K03086]
- I596_1685: RNA polymerase sigma-54 factor RpoN [K03092]
